# Thiamine metabolism - Diuraphis noxia (Russian wheat aphid)
KEGG pathway dnx00730
Organism: Diuraphis noxia (Russian wheat aphid) (Eukaryotes > Animals > Insects > other Insecta)
Genes are placed on KEGG's reference pathway by orthology. The organism may not use every step.
Class: Metabolism > Metabolism of cofactors and vitamins

## Reactions
  Thiamin monophosphate => Thiamine. Thiamin monophosphate + H2O <=> Thiamine + Orthophosphate (R02135, EC 3.1.3.1, 3.1.3.2). Catalysed by alkaline phosphatase: 107162684, 107162694, 107162704, 107162730, 107162976, 107163412, 107170169; low molecular weight phosphotyrosine protein phosphatase: 107169239.
  Thiamine => Thiamin diphosphate. ATP + Thiamine <=> AMP + Thiamin diphosphate (R00619, EC 2.7.6.2). Catalysed by thiamine pyrophosphokinase: 107166667.
  Thiamin diphosphate => Thiamin triphosphate. Thiamin diphosphate + ADP <=> Thiamin triphosphate + AMP (R11319, EC 2.7.4.3). Catalysed by adenylate kinase: 107168229, Ak1 (107168945), 107170482.
  [Enzyme]-cysteine + L-Cysteine => [Enzyme]-S-sulfanylcysteine. [Enzyme]-cysteine + L-Cysteine <=> [Enzyme]-S-sulfanylcysteine + L-Alanine (R07460, EC 2.8.1.7). Catalysed by cysteine desulfurase: Nfs1 (107166570).
